# ARCN1
Organism: Homo sapiens
Evidence: text mining, prediction, high-throughput screens or automatic expansion of pathway diagrams; not curated as such by hand
Identifier: P48444
Protein name: Coatomer subunit delta

Text-mined or predicted regulation:
1. Transcription factors without a cited paper, each regulates transcription of ARCN1: CTCF, E2F1, EGR1, ETS1, FOXA1, GATA3 [PAZAR, DoRothEA confidence D]; STAT1 [ARACNe-GTEx, PAZAR, DoRothEA confidence D]